# Inositol phosphate metabolism - Lipotes vexillifer (Yangtze River dolphin)
KEGG pathway lve00562
Organism: Lipotes vexillifer (Yangtze River dolphin) (Eukaryotes > Animals > Mammals > Artiodactyla)
The steps and any description are KEGG's general ones. This genome's genes are matched to them by orthology.
Class: Metabolism > Carbohydrate metabolism

[Inositol phosphate metabolism, PI=> PIP2 => Ins(1,4,5)P3 => Ins(1,3,4,5)P4 (module M00130, complete in this genome)]
1) 1-Phosphatidyl-D-myo-inositol => 1-Phosphatidyl-1D-myo-inositol 4-phosphate. ATP + 1-Phosphatidyl-D-myo-inositol <=> ADP + 1-Phosphatidyl-1D-myo-inositol 4-phosphate (R03361, EC 2.7.1.67). Catalysed by phosphatidylinositol 4-kinase A: PI4KA (103090987); phosphatidylinositol 4-kinase type 2: PI4K2B (103079357), PI4K2A (103088904); phosphatidylinositol 4-kinase B: PI4KB (103083237).
2) 1-Phosphatidyl-1D-myo-inositol 4-phosphate => 1-Phosphatidyl-D-myo-inositol 4,5-bisphosphate. ATP + 1-Phosphatidyl-1D-myo-inositol 4-phosphate <=> ADP + 1-Phosphatidyl-D-myo-inositol 4,5-bisphosphate (R03469, EC 2.7.1.68). Catalysed by 1-phosphatidylinositol-4-phosphate 5-kinase: PIP5K1C (103080867), PIP5K1A (103081872), PIP5K1B (103084474); phosphatidylinositol-4-phosphate 5-kinase-like protein 1: PIP5KL1 (103086445).
3) 1-Phosphatidyl-D-myo-inositol 4,5-bisphosphate => D-myo-Inositol 1,4,5-trisphosphate. 1-Phosphatidyl-D-myo-inositol 4,5-bisphosphate + H2O <=> D-myo-Inositol 1,4,5-trisphosphate + 1,2-Diacyl-sn-glycerol (R03435, EC 3.1.4.11). Catalysed by phosphatidylinositol phospholipase C, gamma-1: PLCG1 (103068930); phosphatidylinositol phospholipase C, delta: PLCD1 (103073047), PLCD3 (103080679), PLCD4 (103081712); phosphatidylinositol phospholipase C, beta: PLCB4 (103078639), PLCB1 (103079287), PLCB3 (103083884), PLCB2 (103086280); phosphatidylinositol phospholipase C, gamma-2: PLCG2 (103070997); phosphatidylinositol phospholipase C, epsilon: PLCE1 (103080930); phosphatidylinositol phospholipase C, zeta: PLCZ1 (103075635); phosphatidylinositol phospholipase C, eta: PLCH1 (103073865), PLCH2 (103081277).
4) D-myo-Inositol 1,4,5-trisphosphate => 1D-myo-Inositol 1,3,4,5-tetrakisphosphate. ATP + D-myo-Inositol 1,4,5-trisphosphate <=> ADP + 1D-myo-Inositol 1,3,4,5-tetrakisphosphate (R03433, EC 2.7.1.127). Catalysed by 1D-myo-inositol-triphosphate 3-kinase: ITPKA (103069291), ITPKB (103072234), ITPKC (103076007).

[Inositol phosphate metabolism, Ins(1,3,4,5)P4 => Ins(1,3,4)P3 => myo-inositol (module M00131, complete in this genome)]
1) 1D-myo-Inositol 1,3,4,5-tetrakisphosphate => 1D-myo-Inositol 1,3,4-trisphosphate. 1D-myo-Inositol 1,3,4,5-tetrakisphosphate + H2O <=> 1D-myo-Inositol 1,3,4-trisphosphate + Orthophosphate (R03430, EC 3.1.3.56). Catalysed by inositol polyphosphate 5-phosphatase INPP5A: INPP5A (103088886); inositol polyphosphate 5-phosphatase INPP5J/K: INPP5K (103086449), INPP5J (103089080).
2) 1D-myo-Inositol 1,3,4-trisphosphate => D-myo-Inositol 3,4-bisphosphate. 1D-myo-Inositol 1,3,4-trisphosphate + H2O <=> D-myo-Inositol 3,4-bisphosphate + Orthophosphate (R03427, EC 3.1.3.57). Catalysed by inositol polyphosphate 1-phosphatase: INPP1 (103071146).
3) D-myo-Inositol 3,4-bisphosphate => 1D-myo-Inositol 3-phosphate. D-myo-Inositol 3,4-bisphosphate + H2O <=> 1D-myo-Inositol 3-phosphate + Orthophosphate (R04372, EC 3.1.3.66). Catalysed by inositol polyphosphate-4-phosphatase: INPP4A (103074180), INPP4B (103086012).
4) 1D-myo-Inositol 3-phosphate => myo-Inositol. 1D-myo-Inositol 3-phosphate + H2O <=> myo-Inositol + Orthophosphate (R01187, EC 3.1.3.25). Catalysed by myo-inositol-1(or 4)-monophosphatase: IMPA2 (103071405), IMPA1 (103090505).

[Inositol phosphate metabolism, Ins(1,3,4)P3 => phytate (module M00132, complete in this genome)]
1) 1D-myo-Inositol 1,3,4-trisphosphate => 1D-myo-Inositol 1,3,4,6-tetrakisphosphate. ATP + 1D-myo-Inositol 1,3,4-trisphosphate <=> ADP + 1D-myo-Inositol 1,3,4,6-tetrakisphosphate (R03429, EC 2.7.1.159). Catalysed by inositol-1,3,4-trisphosphate 5/6-kinase / inositol-tetrakisphosphate 1-kinase: ITPK1 (103084508).
2) 1D-myo-Inositol 1,3,4,6-tetrakisphosphate => 1D-myo-Inositol 1,3,4,5,6-pentakisphosphate. ATP + 1D-myo-Inositol 1,3,4,6-tetrakisphosphate <=> ADP + 1D-myo-Inositol 1,3,4,5,6-pentakisphosphate (R03478, EC 2.7.1.140). Catalysed by inositol-polyphosphate multikinase: IPMK (103080830).
3) 1D-myo-Inositol 1,3,4,5,6-pentakisphosphate => Phytic acid. Phytic acid + ADP <=> 1D-myo-Inositol 1,3,4,5,6-pentakisphosphate + ATP (R05202, EC 2.7.1.158). Catalysed by inositol-pentakisphosphate 2-kinase: IPPK (103081103).

[Further reactions]
  1-Phosphatidyl-D-myo-inositol => Inositol 1-phosphate. 1-Phosphatidyl-D-myo-inositol + H2O <=> Inositol 1-phosphate + 1,2-Diacyl-sn-glycerol (R03332, EC 3.1.4.11). Catalysed by phosphatidylinositol phospholipase C, gamma-1: PLCG1; phosphatidylinositol phospholipase C, delta: PLCD1, PLCD3, PLCD4; phosphatidylinositol phospholipase C, beta: PLCB4, PLCB1, PLCB3, PLCB2; phosphatidylinositol phospholipase C, gamma-2: PLCG2; phosphatidylinositol phospholipase C, epsilon: PLCE1; phosphatidylinositol phospholipase C, zeta: PLCZ1; phosphatidylinositol phospholipase C, eta: PLCH1, PLCH2.
  Inositol 1-phosphate => myo-Inositol. Inositol 1-phosphate + H2O <=> myo-Inositol + Orthophosphate (R01185, EC 3.1.3.25). Catalysed by myo-inositol-1(or 4)-monophosphatase: IMPA2, IMPA1.
  3-Oxopropanoate => Acetyl-CoA. 3-Oxopropanoate + CoA + NAD+ <=> Acetyl-CoA + CO2 + NADH + H+ (R00705, EC 1.2.1.18, 1.2.1.27). Catalysed by malonate-semialdehyde dehydrogenase (acetylating) / methylmalonate-semialdehyde dehydrogenase: ALDH6A1 (103076565).
  3-Oxopropanoate => Acetyl-CoA. 3-Oxopropanoate + CoA + NADP+ <=> Acetyl-CoA + CO2 + NADPH + H+ (R00706, EC 1.2.1.18). Catalysed by malonate-semialdehyde dehydrogenase (acetylating) / methylmalonate-semialdehyde dehydrogenase: ALDH6A1.
  Glycerone phosphate => D-Glyceraldehyde 3-phosphate. D-Glyceraldehyde 3-phosphate <=> Glycerone phosphate (R01015, EC 5.3.1.1). Catalysed by triosephosphate isomerase (TIM): TPI1 (103088794).
  myo-Inositol => D-Glucuronate. myo-Inositol + Oxygen <=> D-Glucuronate + H2O (R01184, EC 1.13.99.1). Catalysed by inositol oxygenase: MIOX (103076177).
  myo-Inositol => 1-Phosphatidyl-D-myo-inositol. CDP-diacylglycerol + myo-Inositol <=> CMP + 1-Phosphatidyl-D-myo-inositol (R01802, EC 2.7.8.11). Catalysed by CDP-diacylglycerol--inositol 3-phosphatidyltransferase: 103083783, CDIPT (103091638).
  1-Phosphatidyl-D-myo-inositol => 1-Phosphatidyl-1D-myo-inositol 3-phosphate. ATP + 1-Phosphatidyl-D-myo-inositol <=> ADP + 1-Phosphatidyl-1D-myo-inositol 3-phosphate (R03362, EC 2.7.1.137, 2.7.1.154). Catalysed by phosphatidylinositol 3-kinase: PIK3C3 (103069584); phosphatidylinositol-4-phosphate 3-kinase: PIK3C2B (103070172), PIK3C2G (103073583), PIK3C2A (103075790).
  1-Phosphatidyl-1D-myo-inositol 3-phosphate => 1-Phosphatidyl-D-myo-inositol. 1-Phosphatidyl-1D-myo-inositol 3-phosphate + H2O <=> 1-Phosphatidyl-D-myo-inositol + Orthophosphate (R03363, EC 3.1.3.64, 3.1.3.67). Catalysed by myotubularin: MTM1 (103082658); phosphatidylinositol-3,4,5-trisphosphate 3-phosphatase and dual-specificity protein phosphatase PTEN: PTEN (103074298).
  Phosphatidylinositol-3,4,5-trisphosphate => 1-Phosphatidyl-D-myo-inositol 4,5-bisphosphate. Phosphatidylinositol-3,4,5-trisphosphate + H2O <=> 1-Phosphatidyl-D-myo-inositol 4,5-bisphosphate + Orthophosphate (R04513, EC 3.1.3.67). Catalysed by phosphatidylinositol-3,4,5-trisphosphate 3-phosphatase and dual-specificity protein phosphatase PTEN: PTEN.
  1-Phosphatidyl-D-myo-inositol 4,5-bisphosphate => 1-Phosphatidyl-1D-myo-inositol 4-phosphate. 1-Phosphatidyl-D-myo-inositol 4,5-bisphosphate + H2O <=> 1-Phosphatidyl-1D-myo-inositol 4-phosphate + Orthophosphate (R04404, EC 3.1.3.36). Catalysed by inositol polyphosphate 5-phosphatase INPP5B/F: OCRL (103086884), INPP5B (103091471); inositol polyphosphate 5-phosphatase INPP5E: INPP5E (103081690); synaptojanin: SYNJ1 (103071058), SYNJ2 (103084395).
  1-Phosphatidyl-1D-myo-inositol 4-phosphate => 1-Phosphatidyl-1D-myo-inositol 3,4-bisphosphate. ATP + 1-Phosphatidyl-1D-myo-inositol 4-phosphate <=> ADP + 1-Phosphatidyl-1D-myo-inositol 3,4-bisphosphate (R05795, EC 2.7.1.154). Catalysed by phosphatidylinositol-4-phosphate 3-kinase: PIK3C2B, PIK3C2G, PIK3C2A.
  1-Phosphatidyl-1D-myo-inositol 3,4-bisphosphate => 1-Phosphatidyl-1D-myo-inositol 3-phosphate. 1-Phosphatidyl-1D-myo-inositol 3,4-bisphosphate + H2O <=> 1-Phosphatidyl-1D-myo-inositol 3-phosphate + Orthophosphate (R07299, EC 3.1.3.66). Catalysed by inositol polyphosphate-4-phosphatase: INPP4A, INPP4B.
  1-Phosphatidyl-1D-myo-inositol 3-phosphate => 1-Phosphatidyl-1D-myo-inositol 3,5-bisphosphate. ATP + 1-Phosphatidyl-1D-myo-inositol 3-phosphate <=> ADP + 1-Phosphatidyl-1D-myo-inositol 3,5-bisphosphate (R05802, EC 2.7.1.150). Catalysed by 1-phosphatidylinositol-3-phosphate 5-kinase: PIKFYVE (103085543).
  1-Phosphatidyl-1D-myo-inositol 3,5-bisphosphate => 1-Phosphatidyl-1D-myo-inositol 5-phosphate. 1-Phosphatidyl-1D-myo-inositol 3,5-bisphosphate + H2O <=> 1-Phosphatidyl-1D-myo-inositol 5-phosphate + Orthophosphate (R10928, EC 3.1.3.95). Catalysed by myotubularin: MTM1; myotubularin-related protein 1/2: MTMR2 (103078352), MTMR1 (103083116); myotubularin-related protein 3/4: MTMR4 (103084830), MTMR3 (103086469); myotubularin-related protein 6/7/8: MTMR6 (103085136), MTMR7 (103089545); myotubularin-related protein 14: MTMR14 (103073483).
  1-Phosphatidyl-1D-myo-inositol 5-phosphate => 1-Phosphatidyl-D-myo-inositol 4,5-bisphosphate. ATP + 1-Phosphatidyl-1D-myo-inositol 5-phosphate <=> ADP + 1-Phosphatidyl-D-myo-inositol 4,5-bisphosphate (R05803, EC 2.7.1.149). Catalysed by 1-phosphatidylinositol-5-phosphate 4-kinase: PIP4K2B (103068478), PIP4K2A (103071284), PIP4K2C (103089923).
  1-Phosphatidyl-D-myo-inositol 4,5-bisphosphate => Phosphatidylinositol-3,4,5-trisphosphate. ATP + 1-Phosphatidyl-D-myo-inositol 4,5-bisphosphate <=> ADP + Phosphatidylinositol-3,4,5-trisphosphate (R04545, EC 2.7.1.153). Catalysed by phosphatidylinositol-4,5-bisphosphate 3-kinase catalytic subunit alpha/beta/delta: PIK3CA (103085303), PIK3CB (103088756), PIK3CD (103089257); phosphatidylinositol-4,5-bisphosphate 3-kinase catalytic subunit gamma: PIK3CG (103069455).
  Phosphatidylinositol-3,4,5-trisphosphate => 1-Phosphatidyl-1D-myo-inositol 3,4-bisphosphate. Phosphatidylinositol-3,4,5-trisphosphate + H2O <=> 1-Phosphatidyl-1D-myo-inositol 3,4-bisphosphate + Orthophosphate (R09827, EC 3.1.3.36, 3.1.3.86). Catalysed by inositol polyphosphate 5-phosphatase INPP5B/F: OCRL, INPP5B; phosphatidylinositol-3,4,5-trisphosphate 5-phosphatase 1: INPP5D (103091136); phosphatidylinositol-3,4,5-trisphosphate 5-phosphatase 2: INPPL1 (103078405); inositol polyphosphate 5-phosphatase INPP5E: INPP5E; synaptojanin: SYNJ1, SYNJ2.
  1-Phosphatidyl-1D-myo-inositol 3,5-bisphosphate => 1-Phosphatidyl-1D-myo-inositol 3-phosphate. 1-Phosphatidyl-1D-myo-inositol 3,5-bisphosphate + H2O <=> 1-Phosphatidyl-1D-myo-inositol 3-phosphate + Orthophosphate (R12124, EC 3.1.3.-). Catalysed by phosphatidylinositol 3,5-bisphosphate 5-phosphatase: FIG4 (103088226).
  1-Phosphatidyl-1D-myo-inositol 4-phosphate => 1-Phosphatidyl-D-myo-inositol. 1-Phosphatidyl-1D-myo-inositol 4-phosphate + H2O <=> 1-Phosphatidyl-D-myo-inositol + Orthophosphate (R11680, EC 3.1.3.-). Catalysed by phosphatidylinositol 4-phosphatase: SACM1L (103075098); phosphatidylinositol 4-phosphatase: INPP5F (103069899).
  D-myo-Inositol 1,4,5-trisphosphate => 1D-myo-Inositol 1,4-bisphosphate. D-myo-Inositol 1,4,5-trisphosphate + H2O <=> 1D-myo-Inositol 1,4-bisphosphate + Orthophosphate (R03394, EC 3.1.3.56). Catalysed by inositol polyphosphate 5-phosphatase INPP5A: INPP5A; inositol polyphosphate 5-phosphatase INPP5J/K: INPP5K, INPP5J.
  1D-myo-Inositol 1,4-bisphosphate => myo-Inositol 4-phosphate. 1D-myo-Inositol 1,4-bisphosphate + H2O <=> myo-Inositol 4-phosphate + Orthophosphate (R03393, EC 3.1.3.57). Catalysed by inositol polyphosphate 1-phosphatase: INPP1.
  myo-Inositol 4-phosphate => myo-Inositol. myo-Inositol 4-phosphate + H2O <=> myo-Inositol + Orthophosphate (R01186, EC 3.1.3.25). Catalysed by myo-inositol-1(or 4)-monophosphatase: IMPA2, IMPA1.
  D-myo-Inositol 1,4,5-trisphosphate => 1D-myo-Inositol 1,4,5,6-tetrakisphosphate. ATP + D-myo-Inositol 1,4,5-trisphosphate <=> ADP + 1D-myo-Inositol 1,4,5,6-tetrakisphosphate (R05800, EC 2.7.1.151). Catalysed by inositol-polyphosphate multikinase: IPMK.
  1D-myo-Inositol 1,4,5,6-tetrakisphosphate => 1D-myo-Inositol 1,3,4,5,6-pentakisphosphate. ATP + 1D-myo-Inositol 1,4,5,6-tetrakisphosphate <=> ADP + 1D-myo-Inositol 1,3,4,5,6-pentakisphosphate (R05801, EC 2.7.1.151). Catalysed by inositol-polyphosphate multikinase: IPMK.
  1D-myo-Inositol 1,3,4,5-tetrakisphosphate => D-myo-Inositol 1,4,5-trisphosphate. 1D-myo-Inositol 1,3,4,5-tetrakisphosphate + H2O <=> D-myo-Inositol 1,4,5-trisphosphate + Orthophosphate (R03434, EC 3.1.3.62). Catalysed by multiple inositol-polyphosphate phosphatase / 2,3-bisphosphoglycerate 3-phosphatase: MINPP1 (103073572).
  1D-myo-Inositol 1,3,4-trisphosphate => 1D-myo-Inositol 1,3,4,5-tetrakisphosphate. ATP + 1D-myo-Inositol 1,3,4-trisphosphate <=> ADP + 1D-myo-Inositol 1,3,4,5-tetrakisphosphate (R03428, EC 2.7.1.159). Catalysed by inositol-1,3,4-trisphosphate 5/6-kinase / inositol-tetrakisphosphate 1-kinase: ITPK1.
  Phytic acid => 1-Diphosinositol pentakisphosphate. ATP + Phytic acid <=> ADP + 1-Diphosinositol pentakisphosphate (R05799, EC 2.7.4.24). Catalysed by inositol-hexakisphosphate/diphosphoinositol-pentakisphosphate 1-kinase: PPIP5K1 (103080540), PPIP5K2 (103087706).
  1-Diphosinositol pentakisphosphate => 1D-myo-Inositol 1,5-bis(diphosphate) 2,3,4,6-tetrakisphosphate. ATP + 1-Diphosinositol pentakisphosphate <=> ADP + 1D-myo-Inositol 1,5-bis(diphosphate) 2,3,4,6-tetrakisphosphate (R10548, EC 2.7.4.21). Catalysed by inositol-hexakisphosphate 5-kinase: IP6K3 (103070935), IP6K1 (103078876), IP6K2 (103090785).
  Phytic acid => 5-PP-InsP5. ATP + Phytic acid <=> ADP + 5-PP-InsP5 (R09087, EC 2.7.4.21). Catalysed by inositol-hexakisphosphate 5-kinase: IP6K3, IP6K1, IP6K2.
  5-PP-InsP5 => 1D-myo-Inositol 1,5-bis(diphosphate) 2,3,4,6-tetrakisphosphate. ATP + 5-PP-InsP5 <=> ADP + 1D-myo-Inositol 1,5-bis(diphosphate) 2,3,4,6-tetrakisphosphate (R08964, EC 2.7.4.24). Catalysed by inositol-hexakisphosphate/diphosphoinositol-pentakisphosphate 1-kinase: PPIP5K1, PPIP5K2.
  D-myo-Inositol 1,3-bisphosphate => Inositol 1-phosphate. D-myo-Inositol 1,3-bisphosphate + H2O <=> Inositol 1-phosphate + Orthophosphate (R03330, EC 3.1.3.64). Catalysed by myotubularin: MTM1.
  1D-myo-Inositol 3,4,5,6-tetrakisphosphate <=> 1D-myo-Inositol 1,3,4,5,6-pentakisphosphate. ATP + 1D-myo-Inositol 3,4,5,6-tetrakisphosphate <=> ADP + 1D-myo-Inositol 1,3,4,5,6-pentakisphosphate (R03479, EC 2.7.1.134). Catalysed by inositol-1,3,4-trisphosphate 5/6-kinase / inositol-tetrakisphosphate 1-kinase: ITPK1.
  D-Glucose 6-phosphate <=> 1D-myo-Inositol 3-phosphate (R07324, EC 5.5.1.4). Catalysed by myo-inositol-1-phosphate synthase: ISYNA1 (103087931).

[Modules complete in this genome]
  Inositol phosphate metabolism, PI=> PIP2 => Ins(1,4,5)P3 => Ins(1,3,4,5)P4 (M00130)
  Inositol phosphate metabolism, Ins(1,3,4,5)P4 => Ins(1,3,4)P3 => myo-inositol (M00131)
  Inositol phosphate metabolism, Ins(1,3,4)P3 => phytate (M00132)
